Organism: Haliscomenobacter hydrossis DSM 1100. Proteins placed by automatic annotation (unreviewed entries).

Member: dTDP-4-dehydrorhamnose 3,5-epimerase (EC 5.1.3.13). Genes: Halhy_5447 (F4KR34), Halhy_1295 (F4KV24)
  dTDP-4-dehydro-6-deoxy-alpha-D-glucose = dTDP-4-dehydro-beta-L-rhamnose [RHEA:16969]
Member: dTDP-4-dehydrorhamnose reductase (EC 1.1.1.133). Genes: Halhy_1294 (F4KV23)
  dTDP-beta-L-rhamnose + NADP(+) = dTDP-4-dehydro-beta-L-rhamnose + NADPH + H(+) [RHEA:21796]

Pathway: dTDP-L-rhamnose biosynthesis (carbohydrate biosynthesis) in Haliscomenobacter hydrossis DSM 1100.
